Organism: Candidatus Comchoanobacter bicostacola Comchoano-1, genome GCF_024172705.1 (Gammaproteobacteria); 1 of 4 orthologous groups of one pathway present.

- TamB, Autotransporter translocation and assembly protein TamB (COG2911): MMH89_RS03835 (WP_258568127.1, 863 aa)
Not found in this genome: FhaC (COG2831), Hia (COG5295), EstA (COG5571)

Pathway or system: Type V secretion system.
